Organism: Candidatus Glomeribacter gigasporarum BEG34. Proteins placed by automatic annotation (unreviewed entries).

Sub-pathway: CoA from (R)-pantothenate
Step 1 of 5: pantothenate kinase (EC 2.7.1.33). Genes: coaX (CAGGBEG34_260005, G2J9W0)
  (R)-pantothenate + ATP = (R)-4'-phosphopantothenate + ADP + H(+) [RHEA:16373]
Step 3 of 5: phosphopantothenoylcysteine decarboxylase (EC 4.1.1.36); phosphopantothenate--cysteine ligase (CTP) (EC 6.3.2.5). Genes: coaB (CAGGBEG34_210084, G2J8X0)
  N-[(R)-4-phosphopantothenoyl]-L-cysteine + H(+) = (R)-4'-phosphopantetheine + CO2 [RHEA:16793]
  (R)-4'-phosphopantothenate + L-cysteine + CTP = N-[(R)-4-phosphopantothenoyl]-L-cysteine + CMP + diphosphate + H(+) [RHEA:19397]
Step 4 of 5: pantetheine-phosphate adenylyltransferase (EC 2.7.7.3). Genes: coaD (CAGGBEG34_240044, G2J9M6)
  (R)-4'-phosphopantetheine + ATP + H(+) = 3'-dephospho-CoA + diphosphate [RHEA:19801]

Pathway: coenzyme A biosynthesis (cofactor biosynthesis) in Candidatus Glomeribacter gigasporarum BEG34.
